One subsystem of Gut microbiome atlas model msp_0267, a genome-scale metabolic model of unclassified Bacteroides (metagenomic species pangenome msp_0267): 37 reactions.
The model file names no subsystems; reactions are grouped by the subsystem or pathway that their identifiers have in BiGG, VMH, KEGG or MetaCyc, so a group may be only a fragment of its pathway.

1. 5-Aminolevulinate hydro-lyase(adding 5-aminolevulinate and, EC 4.2.1.24
   2 5-Aminolevulinate -> 2 H2O + H+ + Porphobilinogen  (cytosol)

2. Porphobilinogen ammonia-lyase (polymerizing), EC 2.5.1.61, 4.3.1.8
   H2O + 4 Porphobilinogen -> 4 NH3 + Hydroxymethylbilane  (cytosol)

3. Hydroxymethylbilane hydro-lyase(cyclizing), EC 4.2.1.75
   Hydroxymethylbilane <-> H2O + UroporphyrinogenIII  (cytosol)

4. S-Adenosyl-L-methionine:uroporphyrin-III C-methyltransferase, EC 2.1.1.107
   2 S-Adenosyl-L-methionine + UroporphyrinogenIII <-> 2 S-Adenosyl-homocysteine + 2 H+ + Precorrin 2  (cytosol)

5. S-Adenosyl-L-methionine:precorrin-4 C20-methyltransferase, EC 2.1.1.130
   S-Adenosyl-L-methionine + H+ + Precorrin 2 <-> S-Adenosyl-homocysteine + Precorrin 3A  (cytosol)

6. S-Adenosyl-L-methionine:precorrin-3B C17-methyltransferase, EC 2.1.1.131
   S-Adenosyl-L-methionine + Precorrin 3B <-> S-Adenosyl-homocysteine + 2 H+ + Precorrin 4  (cytosol)

7. S-adenosyl-L-methionine:precorrin-4 C11 methyltransferase, EC 2.1.1.133
   S-Adenosyl-L-methionine + Precorrin 4 <-> S-Adenosyl-homocysteine + H+ + Precorrin 5  (cytosol)

8. precorrin-3B C17-methyltransferase, EC 2.1.1.131
   S-Adenosyl-L-methionine + Cobalt-precorrin 3 <-> S-Adenosyl-homocysteine + H+ + Cobalt-precorrin 4  (cytosol)

9. cobalt-precorrin-4 methyltransferase, EC 2.1.1.133
   S-Adenosyl-L-methionine + Cobalt-precorrin 4 <-> S-Adenosyl-homocysteine + Cobalt-precorrin 5  (cytosol)

10. rxn07587, EC 2.1.1.195
   S-Adenosyl-homocysteine + H+ + Cobalt-precorrin 6 -> S-Adenosyl-L-methionine + Cobalt-precorrin 5B  (cytosol)

11. coproporphyrinogen-III:S-adenosyl-L-methionine, EC 1.3.99.22
   2 S-Adenosyl-L-methionine + CoproporphyrinogenIII <-> 2 CO2 + 2 L-Methionine + ProtoporphyrinogenIX + 2 5'-Deoxyadenosine  (cytosol)

12. S-adenosyl-L-methionine:cobalt-factor-II C20-methyltransferase, EC 2.1.1.151
   S-Adenosyl-L-methionine + Cobalt-precorrin 2 <-> S-Adenosyl-homocysteine + Cobalt-factor III  (cytosol)

13. Uroporphyrinogen-III carboxy-lyase, EC 4.1.1.37
   4 H+ + UroporphyrinogenIII <-> 4 CO2 + CoproporphyrinogenIII  (cytosol)

14. (S)-4-Amino-5-oxopentanoate 4,5-aminomutase, EC 5.4.3.8
   5-Aminolevulinate <-> L-Glutamate1-semialdehyde  (cytosol)

15. L-glutamate-semialdehyde: NADP+, EC 1.2.1.70
   NADPH + H+ + L-Glutamyl-tRNA-Glu <-> NADP + L-Glutamate1-semialdehyde + tRNA-Glu  (cytosol)

16. L-Glutamate:tRNA(Glu) ligase (AMP-forming), EC 6.1.1.17, 6.1.1.24
   ATP + L-Glutamate + H+ + tRNA-Glu -> PPi + AMP + L-Glutamyl-tRNA-Glu  (cytosol)

17. Bilirubin:NAD+ oxidoreductase, EC 1.3.1.24
   NADH + H+ + Biliverdin -> NAD + Bilirubin  (cytosol)

18. Bilirubin:NADP+ oxidoreductase, EC 1.3.1.24
   NADPH + H+ + Biliverdin -> NADP + Bilirubin  (cytosol)

19. S-Adenosyl-L-methionine:uroporphyrin-III C-methyltransferase, EC 4.99.1.4
   2 H+ + Siroheme -> Sirohydrochlorin + Fe2+  (cytosol)

20. S-Adenosyl-L-methionine:uroporphyrin-III C-methyltransferase, EC 1.3.1.76, 2.1.1.107
   NADH + H+ + Sirohydrochlorin -> NAD + Precorrin 2  (cytosol)

21. Fe(II):oxygen oxidoreductase, EC 1.16.3.1
   O2 + 4 H+ + 4 Fe2+ -> 2 H2O + 4 fe3  (cytosol)

22. Protoporphyrin ferro-lyase, EC 4.99.1.1
   Protoporphyrin + Fe2+ -> Heme + 2 H+  (cytosol)

23. Nicotinate-nucleotide:dimethylbenzimidazole, EC 2.4.2.21
   Nicotinate ribonucleotide + Dimethylbenzimidazole <-> H+ + Niacin + alpha-Ribazole 5'-phosphate  (cytosol)

24. alpha-ribazole 5-phosphate phosphatase, EC 3.1.3.73
   H2O + alpha-Ribazole 5'-phosphate -> Phosphate + H+ + alpha-Ribazole  (cytosol)

25. Adenosylcobalamin 5'-phosphate synthase, EC 2.7.8.26
   alpha-Ribazole + Adenosylcobinamide-GDP <-> GMP + Calomide  (cytosol)

26. cob(I)alamin adenosyltransferase, EC 2.5.1.17
   ATP + Cbl <-> Calomide + Triphosphate  (cytosol)

27. ATP:cob(I)yrinic acid-a,c-diamide Cobeta-adenosyltransferase, EC 2.5.1.17
   Triphosphate + Adenosyl cobyrinate diamide -> ATP + Cob(I)yrinate diamide  (cytosol)

28. ATP:cobinamide Cobeta-adenosyltransferase, EC 2.5.1.17
   Triphosphate + Adenosyl cobinamide -> ATP + Cobinamide  (cytosol)

29. Uroporphyrinogen I carboxy-lyase, EC 4.1.1.37
   4 H+ + UroporphyrinogenI <-> 4 CO2 + CoproporphyrinogenI  (cytosol)

30. Precorrin 8X 11,12-methylmutase, EC 5.4.1.2
   H+ + Precorrin 8 <-> Hydrogenobyrinate  (cytosol)

31. rxn06887, EC 6.3.5.9
   2 H2O + 2 ATP + 2 L-Glutamine + Hydrogenobyrinate <-> 2 ADP + 2 Phosphate + 2 L-Glutamate + 2 H+ + Hydrogenobyrinate diamide  (cytosol)

32. adenosylcobyric acid synthase (glutamine-hydrolysing), EC 6.3.5.10
   4 H2O + 4 ATP + 4 L-Glutamine + Adenosyl cobyrinate diamide <-> 4 ADP + 4 Phosphate + 4 L-Glutamate + 4 H+ + Adenosylcobyric acid  (cytosol)

33. rxn06979, EC 6.3.1.-
   2 H2O + 2 ATP + 2 L-Glutamine + Cobyrinate <-> 2 ADP + 2 Phosphate + 2 L-Glutamate + 2 H+ + Cob(II)yrinate diamide  (cytosol)

34. cobaltochelatase, EC 6.6.1.2
   H2O + ATP + Co2+ + Hydrogenobyrinate diamide <-> ADP + Phosphate + 2 H+ + Cob(II)yrinate diamide  (cytosol)

35. cob(II)yrinic acid-a,c-diamide:FMN oxidoreductase, EC 1.16.8.1
   FMNH2 + 2 Cob(II)yrinate diamide -> FMN + 2 H+ + 2 Cob(I)yrinate diamide  (cytosol)

36. sirohydrochlorin cobalt-lyase, EC 4.99.1.3
   Cobalt-precorrin 2 -> 2 H+ + Co2+ + Sirohydrochlorin  (cytosol)

37. precorrin-8X methylmutase, EC 5.4.1.2
   Cobalt-precorrin 8 <-> Cobyrinate  (cytosol)

Subsystem: Porphyrin and chlorophyll metabolism